One subsystem of 480036.3 (emmamglass/ProbioticsAndWomensHealth), a genome-scale metabolic model of Nocardia blacklockiae: 9 reactions and 12 genes.
The model file names no subsystems; reactions are grouped by the subsystem or pathway that their identifiers have in BiGG, VMH, KEGG or MetaCyc, so a group may be only a fragment of its pathway.
Gene identifiers with a prefix, such as ntp:CRH09_28405, appear to be sequence matches in KEGG and can belong to other species.

1. 3D-(3,5/4)-Trihydroxycyclohexane-1,2-Dione Acylhydrolase (Decyclizing), EC 3.7.1.-, 3.7.1.22
   5-Deoxy glucuronic acid + H+ → H2O + DKDI  (cytosol)
   Genes: ntp:CRH09_28405

2. scyllo-inositol:NADP+ oxidoreductase, EC 1.1.1.-, 1.1.1.371
   scyllo-Inositol + NADP ⇌ NADPH + H+ + 2-Inosose  (cytosol)
   Genes: ntp:CRH09_00650

3. 2,4,6/3,5-Pentahydroxycyclohexanone hydro-lyase, EC 4.2.1.44
   2-Inosose → DKDI + H2O  (cytosol)
   Genes: atu:Atu5434 or ntp:CRH09_28440 or smq:SinmeB_5932

4. 5-Deoxy-Glucuranate Isomerase, EC 5.3.1.-
   5-Deoxy glucuronic acid ⇌ DKH  (cytosol)
   Genes: gbr:Gbro_3607

5. D-Chiro-Inositol:Nad+ Oxidoreductase, EC 1.1.1.18, 1.1.1.369
   (+)-chiro-inositol + NAD ⇌ (2R,3R,4S,5S,6R)-2,3,4,5,6-pentahydroxycyclohexanone + NADH + H+  (cytosol)
   Genes: ntp:CRH09_28455

6. ATP:5-dehydro-2-deoxy-D-gluconate 6-phosphotransferase, EC 2.7.1.92
   5-Dehydro-2-deoxy-D-gluconate + ATP ⇌ DKHP + ADP + H+  (cytosol)
   Genes: ntp:CRH09_28420

7. 1D-myo-Inositol 1-phosphate phosphohydrolase, EC 3.1.3.25
   Inositol 1-phosphate + H2O → Phosphate + L-Inositol  (cytosol)
   Genes: ntp:CRH09_24510 or nfr:ERS450000_02582 or nno:NONO_c24420

8. 1D-myo-Inositol 4-phosphate phosphohydrolase, EC 3.1.3.25
   Inositol 4-phosphate + H2O → Phosphate + L-Inositol  (cytosol)
   Genes: ntp:CRH09_24510 or nfr:ERS450000_02582 or nno:NONO_c24420

9. Myo-Inositol-Hexaphosphate 3-Phosphohydrolase, EC 3.1.3.62, 3.1.3.8
   Phytate + H2O ⇌ Inositol 1,2,4,5,6-pentakisphosphate + Phosphate  (cytosol)
   Genes: mno:Mnod_1936

Genes: atu:Atu5434, ntp:CRH09_28440, smq:SinmeB_5932, ntp:CRH09_28405, ntp:CRH09_00650, gbr:Gbro_3607, ntp:CRH09_28455, ntp:CRH09_28420, ntp:CRH09_24510, nfr:ERS450000_02582, nno:NONO_c24420, mno:Mnod_1936

Subsystem: Inositol phosphate metabolism